A KEGG organism pathway
Organism: Diaphorobacter ruginosibacter (Prokaryotes > Bacteria > Betaproteobacteria > Diaphorobacter)
The steps and any description are KEGG's general ones. This genome's genes are matched to them by orthology.
Only part of this genome's gene assignments is listed here.

[Reactions]
- (2R)-3-Sulfolactate <=> 3-Sulfopyruvate. (2R)-3-Sulfolactate + NAD+ <=> 3-Sulfopyruvate + NADH + H+ (R07136, EC 1.1.1.37). Catalysed by malate dehydrogenase: H9K76_07320.

Name of this pathway: Sulfoquinovose metabolism - Diaphorobacter ruginosibacter
KEGG pathway drg00566
